A KEGG organism pathway
Organism: Bacteroides sp. CACC 737 (Prokaryotes > Bacteria > Bacteroidota > Bacteroides)
The steps and any description are KEGG's general ones. This genome's genes are matched to them by orthology.
Only part of this genome's gene assignments is listed here.

[Reaction sequence 1]
1) Acetyl-CoA <=> Acetyl phosphate. Acetyl-CoA + Orthophosphate <=> CoA + Acetyl phosphate (R00230, EC 2.3.1.8). Catalysed by phosphate acetyltransferase: pta (H1A11_13705).
2) Acetyl phosphate <=> Acetate. ATP + Acetate <=> ADP + Acetyl phosphate (R00315, EC 2.7.2.1). Catalysed by acetate kinase: H1A11_13700.

[Further reactions]
Acetyl-CoA => Malonyl-CoA. ATP + Acetyl-CoA + HCO3- <=> ADP + Orthophosphate + Malonyl-CoA (R00742, EC 6.4.1.2). Catalysed by acetyl-CoA carboxylase, biotin carboxylase subunit: accC (H1A11_06005).
(S)-Methylmalonyl-CoA => (R)-Methylmalonyl-CoA. (R)-Methylmalonyl-CoA <=> (S)-Methylmalonyl-CoA (R02765, EC 5.1.99.1). Catalysed by methylmalonyl-CoA/ethylmalonyl-CoA epimerase: mce (H1A11_03245).
(R)-Methylmalonyl-CoA <=> Succinyl-CoA (R00833, EC 5.4.99.2). Catalysed by methylmalonyl-CoA mutase: scpA (H1A11_11820), mutA (H1A11_11825).
Fumarate <=> (S)-Malate. (S)-Malate <=> Fumarate + H2O (R01082, EC 4.2.1.2). Catalysed by fumarate hydratase, class I: H1A11_18415.
Acetyl-CoA => Pyruvate. 2 Reduced ferredoxin + Acetyl-CoA + CO2 + 2 H+ <=> 2 Oxidized ferredoxin + Pyruvate + CoA (R01196, EC 1.2.7.1). Catalysed by pyruvate-ferredoxin/flavodoxin oxidoreductase: nifJ (H1A11_01985).
Acetyl-CoA => Pyruvate. Pyruvate + CoA + Oxidized flavodoxin <=> Acetyl-CoA + CO2 + Reduced flavodoxin (R10866, EC 1.2.8.1). Catalysed by pyruvate-ferredoxin/flavodoxin oxidoreductase: nifJ.
Pyruvate => Oxaloacetate. ATP + Pyruvate + HCO3- <=> ADP + Orthophosphate + Oxaloacetate (R00344, EC 6.4.1.1). Catalysed by pyruvate carboxylase subunit B: H1A11_04785.
2-Oxoglutarate => Isocitrate. Isocitrate + NADP+ <=> 2-Oxoglutarate + CO2 + NADPH + H+ (R00267, EC 1.1.1.42). Catalysed by isocitrate dehydrogenase: icd (H1A11_11740).
10-Formyltetrahydrofolate => 5,10-Methenyltetrahydrofolate. 5,10-Methenyltetrahydrofolate + H2O <=> 10-Formyltetrahydrofolate + H+ (R01655, EC 3.5.4.9). Catalysed by methylenetetrahydrofolate dehydrogenase (NADP+) / methenyltetrahydrofolate cyclohydrolase: folD (H1A11_09550).
5,10-Methenyltetrahydrofolate => 5,10-Methylenetetrahydrofolate. 5,10-Methylenetetrahydrofolate + NADP+ <=> 5,10-Methenyltetrahydrofolate + NADPH (R01220, EC 1.5.1.5). Catalysed by methylenetetrahydrofolate dehydrogenase (NADP+) / methenyltetrahydrofolate cyclohydrolase: folD.
5,10-Methylenetetrahydrofolate => 5-Methyltetrahydrofolate. 5-Methyltetrahydrofolate + NAD+ <=> 5,10-Methylenetetrahydrofolate + NADH + H+ (R07168, EC 1.5.1.54). Catalysed by methylenetetrahydrofolate reductase (NADH): metF (H1A11_18150).
Acetate => Acetyl-CoA. ATP + Acetate + CoA <=> AMP + Diphosphate + Acetyl-CoA (R00235, EC 6.2.1.1). Catalysed by acetyl-CoA synthetase: H1A11_13525.

Name of this pathway: Carbon fixation pathways in prokaryotes - Bacteroides sp. CACC 737
KEGG pathway bace00720
Class: Metabolism > Energy metabolism

[Modules complete in this genome]
Phosphate acetyltransferase-acetate kinase pathway, acetyl-CoA => acetate (M00579)
